PlantSEED subsystem: UDP-D-glucuronate, UDP-D-xylose and UDP-D-apiose biosynthesis

Organism: Ostreococcus lucimarinus. PlantSEED functional roles with their genes and reactions; genes were assigned by protein similarity to curated Arabidopsis enzymes.

UDP-glucose dehydrogenase (EC 1.1.1.22)
  genes: 29766, 27143
  H2O + 2 NAD + UDP-glucose <=> 2 NADH + 3 H+ + UDPglucuronate
UDP-glucuronate decarboxylase (EC 4.1.1.35)
  genes: 29801, 43376, 33309
  H+ + UDPglucuronate => CO2 + UDP-xylose
UDP-sugar pyrophosphorylase (EC 2.7.7.64)
  genes: 51241, 52106, 26644
  UTP + H+ + beta-L-Arabinose 1-phosphate <=> PPi + UDP-L-ARABINOSE
  PPi + UDPgalacturonate <=> UTP + H+ + D-Galacturonate 1-phosphate
  UTP + H+ + 1-Phospho-alpha-D-glucuronate <=> PPi + UDPglucuronate
Glucuronokinase (EC 2.7.1.43)
  genes: 40817
  ATP + beta-D-Glucuronic acid <=> ADP + H+ + 1-Phospho-alpha-D-glucuronate

Class: Carbohydrates

MetaCyc pathways covered: UDP-α-D-xylose biosynthesis; UDP-α-D-glucuronate biosynthesis (from myo-inositol); UDP-D-apiose biosynthesis (from UDP-D-glucuronate)